Regulon: Traes_6BL_7C6B17284 targets (part 3 of 3)
Species: Triticum aestivum
Database: PlantRegMap

Genes with the motif in their promoter, continued:
Traes_5AL_A392958FC, Traes_5AL_A430516C2, Traes_5AL_A767FDC45, Traes_5AL_A8C598914, Traes_5AL_B17C68EB4, Traes_5AL_B45AAEEDE, Traes_5AL_B93C61152, Traes_5AL_BEBCB4723, Traes_5AL_C14B0076E, Traes_5AL_CA424FE08, Traes_5AL_CA9083747, Traes_5AL_CA99F1535, Traes_5AL_D573242A9, Traes_5AL_D64C97798, Traes_5AL_D86A878AF, Traes_5AL_DCCF0E1E3, Traes_5AL_ED21C722B, Traes_5AL_EDF2DD187, Traes_5AL_F2BD1E4F9, Traes_5AL_F5936FE79, Traes_5AL_F9A2B251E, Traes_5AL_FAF0D3449, Traes_5AL_FAF0D34491, Traes_5AL_FF3A75843, Traes_5AS_0799FC0A0,
Traes_5AS_11AF48CDC, Traes_5AS_1AF2F2938, Traes_5AS_26A520F9C, Traes_5AS_2BCB45FE5, Traes_5AS_34A6700C2, Traes_5AS_372724942, Traes_5AS_43C7643F7, Traes_5AS_47BBB8726, Traes_5AS_4B8974198, Traes_5AS_5AAF7135E, Traes_5AS_65A89094D, Traes_5AS_72FF67956, Traes_5AS_841ECFF18, Traes_5AS_84549CB3E, Traes_5AS_8BF553474, Traes_5AS_91BEB6A34, Traes_5AS_95CE89C4D, Traes_5AS_96AB3E0C9, Traes_5AS_A392958FC, Traes_5AS_A4B127D3D, Traes_5AS_AEEED2FDF, Traes_5AS_D62D1952A, Traes_5AS_D71CD62EA, Traes_5AS_FAF0D3449, Traes_5BL_019DF83AE,
Traes_5BL_0BE445E96, Traes_5BL_0E7366279, Traes_5BL_0F3A986F9, Traes_5BL_0F4E0BD28, Traes_5BL_10BAF2535, Traes_5BL_10BAF25351, Traes_5BL_19079A3161, Traes_5BL_199A847E4, Traes_5BL_1CD427BFB, Traes_5BL_21B171702, Traes_5BL_22075E609, Traes_5BL_253014045, Traes_5BL_268269719, Traes_5BL_282590D7D, Traes_5BL_29E67A946, Traes_5BL_2C3037F54, Traes_5BL_2DD307C21, Traes_5BL_301BE6FAC, Traes_5BL_34EB2BCFA, Traes_5BL_369BF7271, Traes_5BL_384307F0A, Traes_5BL_3B001813B, Traes_5BL_3B3D8AFB0, Traes_5BL_3EB4F5E4E, Traes_5BL_3EDC2B2CE,
Traes_5BL_43C7643F7, Traes_5BL_4497A137C, Traes_5BL_47F837F66, Traes_5BL_4BD0ED173, Traes_5BL_4CBFAB24C, Traes_5BL_4E3C3BFF2, Traes_5BL_4FFD33840, Traes_5BL_4FFD338401, Traes_5BL_50D7AD026, Traes_5BL_57114C2FE, Traes_5BL_596AD1003, Traes_5BL_5992854E5, Traes_5BL_5A815D611, Traes_5BL_5C3F1F42E, Traes_5BL_5E7DA45B9, Traes_5BL_630A8A142, Traes_5BL_63E444E80, Traes_5BL_65A89094D, Traes_5BL_67F21E70A, Traes_5BL_68A5FC522, Traes_5BL_6A7BE3F0C, Traes_5BL_6DF6A8565, Traes_5BL_7575A8789, Traes_5BL_757649360, Traes_5BL_7726CC02F,
Traes_5BL_78AA45906, Traes_5BL_84549CB3E, Traes_5BL_86A6A1185, Traes_5BL_87CFD581E, Traes_5BL_8D16CEDA2, Traes_5BL_92159B5D4, Traes_5BL_928131264, Traes_5BL_9301719551, Traes_5BL_94F42F9A7, Traes_5BL_98B22C334, Traes_5BL_99477E2C3, Traes_5BL_9B80DEC84, Traes_5BL_9C722323F, Traes_5BL_9DD6CE991, Traes_5BL_9FDF53F78, Traes_5BL_A3268FD30, Traes_5BL_A4DF3C30D, Traes_5BL_A6B94E89A3, Traes_5BL_A70B27C23, Traes_5BL_A9AF21786, Traes_5BL_ACCC73C8B, Traes_5BL_AD0B83DAC, Traes_5BL_AF9E1AF2F, Traes_5BL_B1B876BCF, Traes_5BL_B49AE01D3,
Traes_5BL_B4E4DBF4A, Traes_5BL_B773267F4, Traes_5BL_B8C0165D2, Traes_5BL_BA0D5DC4B, Traes_5BL_BC39BD5B7, Traes_5BL_BE27D9956, Traes_5BL_BE7C09C79, Traes_5BL_C14205FF3, Traes_5BL_C14CECDAC, Traes_5BL_C39CF1BB9, Traes_5BL_C503B8BA9, Traes_5BL_C52B9C76B, Traes_5BL_CB6155AD9, Traes_5BL_CC9E65237, Traes_5BL_CDEBDA136, Traes_5BL_CE4B4C624, Traes_5BL_CEF2CC7ED, Traes_5BL_D08E8FE65, Traes_5BL_D08E8FE651, Traes_5BL_D12151D1D, Traes_5BL_D38C81E4C, Traes_5BL_D448CB984, Traes_5BL_D7BE0A670, Traes_5BL_D85C0EF26, Traes_5BL_D863D0729,
Traes_5BL_D90DA4D36, Traes_5BL_D94855BE0, Traes_5BL_DE3C41FD5, Traes_5BL_E2B828DE8, Traes_5BL_E3FAB67B8, Traes_5BL_E6B333A2F, Traes_5BL_E773051C8, Traes_5BL_E80A6CA25, Traes_5BL_E86F89671, Traes_5BL_E9A0FB4CC, Traes_5BL_ED508277A, Traes_5BL_ED9E423FA, Traes_5BL_F312E36F7, Traes_5BL_F43040A97, Traes_5BL_F61772C99, Traes_5BL_FF192FC6A, Traes_5BS_0BA23FE30, Traes_5BS_0BE445E96, Traes_5BS_31626C2DC, Traes_5BS_33E88D301, Traes_5BS_36BF82098, Traes_5BS_4F6BE642E, Traes_5BS_5B2E99702, Traes_5BS_5C3BA5328, Traes_5BS_5DA6D7379,
Traes_5BS_62E8B62EE, Traes_5BS_64585BEB2, Traes_5BS_64585BEB21, Traes_5BS_69B892CC4, Traes_5BS_6D6F7ED77, Traes_5BS_7435936F8, Traes_5BS_82133897D, Traes_5BS_8244C1D29, Traes_5BS_84549CB3E, Traes_5BS_8598410AA, Traes_5BS_8872C616E, Traes_5BS_8AE80FDD2, Traes_5BS_8B64115BB, Traes_5BS_963A8343C, Traes_5BS_9BD712292, Traes_5BS_A9F02EE58, Traes_5BS_B2D28E838, Traes_5BS_C1ECF6D44, Traes_5BS_C2ECA1414, Traes_5BS_C37AF14B9, Traes_5BS_CA4ED2F0A, Traes_5BS_CA56C0501, Traes_5BS_CA6CC129E, Traes_5BS_CC67ACF49, Traes_5BS_D0C6E034C,
Traes_5BS_DCBFBFD16, Traes_5BS_E1F362C0C, Traes_5BS_E52F2D44D, Traes_5BS_EA4A42ADB, Traes_5BS_EB8CF1AF2, Traes_5BS_EB8CF1AF21, Traes_5BS_F1D5DF2F2, Traes_5BS_FA4FB4023, Traes_5BS_FBF4D0207, Traes_5DL_013235A76, Traes_5DL_029F13A75, Traes_5DL_05CC237D9, Traes_5DL_0DD5BCE63, Traes_5DL_0E0BB5E8A, Traes_5DL_1178D0857, Traes_5DL_146510FC6, Traes_5DL_1522B03F7, Traes_5DL_1B72BD316, Traes_5DL_1C22B645E, Traes_5DL_1D17F685A, Traes_5DL_207138DDB, Traes_5DL_21F7C6BF7, Traes_5DL_2226CE50F, Traes_5DL_24C27A986, Traes_5DL_251E762F4,
Traes_5DL_27372150C, Traes_5DL_2E02A59D2, Traes_5DL_2F51D5DD5, Traes_5DL_3188904F5, Traes_5DL_3208D809A, Traes_5DL_34CCC8525, Traes_5DL_354B64946, Traes_5DL_3BDD70A0F, Traes_5DL_3FBA0068D, Traes_5DL_42505571D, Traes_5DL_43C7643F7, Traes_5DL_4737A907E, Traes_5DL_4848855FE, Traes_5DL_486030A9C, Traes_5DL_5071F6CF2, Traes_5DL_54583EFD1, Traes_5DL_546404AFD, Traes_5DL_54FD98271, Traes_5DL_552D892DE, Traes_5DL_584FFBACE, Traes_5DL_590431E44, Traes_5DL_5C57666B9, Traes_5DL_6205A8CCD, Traes_5DL_673EC3F07, Traes_5DL_69136BDBF,
Traes_5DL_6AB44B491, Traes_5DL_6C625992B, Traes_5DL_736BC1383, Traes_5DL_77C22D830, Traes_5DL_7AA7E1A49, Traes_5DL_7C4757315, Traes_5DL_7FCDB59F2, Traes_5DL_81E5B7BB4, Traes_5DL_84549CB3E, Traes_5DL_86EFE90DB, Traes_5DL_89CF7F5DE, Traes_5DL_89CF8AFCE, Traes_5DL_8C9EDF635, Traes_5DL_9130AB94E, Traes_5DL_913F9E7E1, Traes_5DL_91AE6CA271, Traes_5DL_931B583F0, Traes_5DL_95E144096, Traes_5DL_9BAAB05A6, Traes_5DL_9C4EA29FC, Traes_5DL_9CC4EC839, Traes_5DL_A340831FD, Traes_5DL_A413B0834, Traes_5DL_A4D36A69C, Traes_5DL_A51A4C111,
Traes_5DL_A685120FD, Traes_5DL_A75494E29, Traes_5DL_ACA9E9BD8, Traes_5DL_AFE0A4571, Traes_5DL_B6AA2E24E, Traes_5DL_BB2DEEC83, Traes_5DL_C07162B01, Traes_5DL_C18438201, Traes_5DL_C43A2EA77, Traes_5DL_CD95EFB8F, Traes_5DL_CED73A333, Traes_5DL_D338FB08C, Traes_5DL_D38E31F121, Traes_5DL_D553515C0, Traes_5DL_D9C836731, Traes_5DL_E0456129E, Traes_5DL_E04D36150, Traes_5DL_E12C501B4, Traes_5DL_E54218B7B, Traes_5DL_E8C2FC9D3, Traes_5DL_ECC866A4B, Traes_5DL_ECC866A4B1, Traes_5DL_EDD32BD0B, Traes_5DL_EDF6DBFDC, Traes_5DL_EF9AFFB3D,
Traes_5DL_F30C83ADE, Traes_5DL_FAD2E5AE6, Traes_5DL_FAF0D3449, Traes_5DL_FF25C03661, Traes_5DS_07831051F, Traes_5DS_07831051F1, Traes_5DS_0E71E9D0D, Traes_5DS_15D109448, Traes_5DS_27E31FD8A, Traes_5DS_29E67A946, Traes_5DS_2BB17415A, Traes_5DS_3E7B0E92F1, Traes_5DS_44A8E7C76, Traes_5DS_4ABE4DD6F, Traes_5DS_4EDBC13BB, Traes_5DS_643ED07F6, Traes_5DS_65A89094D, Traes_5DS_6674D49C0, Traes_5DS_6D0BF7C7D, Traes_5DS_7B68553BE, Traes_5DS_7BAC23027, Traes_5DS_82640BC66, Traes_5DS_866BAC69D, Traes_5DS_8C4EC71C0, Traes_5DS_947703B41,
Traes_5DS_A3353054E, Traes_5DS_B74DD88C8, Traes_5DS_BD2AFF47A, Traes_5DS_C48D223DC, Traes_5DS_C83470A02, Traes_5DS_CF4B48904, Traes_5DS_D8B7D2198, Traes_5DS_DF8E59628, Traes_5DS_DFDEDB7C0, Traes_5DS_F1C27131D, Traes_5DS_FAF0D3449, Traes_6AL_174253A75, Traes_6AL_174253A751, Traes_6AL_1DB4C1ABA, Traes_6AL_1FB7D6732, Traes_6AL_291C2AC57, Traes_6AL_316075D39, Traes_6AL_36F501F5F, Traes_6AL_3876261B0, Traes_6AL_3A27B96C4, Traes_6AL_43C7643F7, Traes_6AL_4445F492E, Traes_6AL_50F1E1AF4, Traes_6AL_59DB0218A, Traes_6AL_5B57F5934,
Traes_6AL_5E822CDB7, Traes_6AL_64BAE3CE7, Traes_6AL_746FA1E5E, Traes_6AL_754FA397B, Traes_6AL_7FA33408C, Traes_6AL_822379CFD, Traes_6AL_84BED0738, Traes_6AL_8E3293C90, Traes_6AL_920563984, Traes_6AL_997401645, Traes_6AL_A31E20493, Traes_6AL_AC676BE66, Traes_6AL_B66F0AE63, Traes_6AL_BC6DC6DD1, Traes_6AL_BF34EBCFA, Traes_6AL_C1BDB13FF, Traes_6AL_C41FC1A58, Traes_6AL_C66E96F4F, Traes_6AL_D060E9FD6, Traes_6AL_D153AC732, Traes_6AL_D66CC5DD3, Traes_6AL_DC4716486, Traes_6AL_E09CA2A5E, Traes_6AL_E1A4B9363, Traes_6AL_E299B13ED,
Traes_6AL_E912829DD, Traes_6AL_F0CE639CF, Traes_6AL_FAF0D3449, Traes_6AL_FB41DAA2A, Traes_6AL_FB579F7ED, Traes_6AS_0520AAF4F, Traes_6AS_05D5CD4C5, Traes_6AS_1A54BB177, Traes_6AS_1EF252E0A, Traes_6AS_2D58E7E4F, Traes_6AS_32EE53CC7, Traes_6AS_3438DD9EA, Traes_6AS_38C491601, Traes_6AS_43C7643F7, Traes_6AS_472331C3D, Traes_6AS_4A6CCCD92, Traes_6AS_58B52A630, Traes_6AS_5EF608B8E, Traes_6AS_5FBDA08D7, Traes_6AS_5FBDA08D71, Traes_6AS_606F61E8B, Traes_6AS_61778A4EB, Traes_6AS_62C3F99C5, Traes_6AS_6AD13A174, Traes_6AS_6CE103014,
Traes_6AS_6CE9C1470, Traes_6AS_712D46544, Traes_6AS_71FFC6817, Traes_6AS_74A316EE0, Traes_6AS_76BD81573, Traes_6AS_8225741A6, Traes_6AS_8A5D4964E, Traes_6AS_8B3190A99, Traes_6AS_8CA3F6E13, Traes_6AS_90F9F8105, Traes_6AS_91B2D33F1, Traes_6AS_963CD1C51, Traes_6AS_A20C4F1A7, Traes_6AS_A392958FC, Traes_6AS_AE16EFFA8, Traes_6AS_AF0D795CF, Traes_6AS_B0C8CD0E5, Traes_6AS_C920F9BCE, Traes_6AS_D5A6B2CDD, Traes_6AS_D9FD6E723, Traes_6AS_E2BC4706B, Traes_6AS_E32CC8CB8, Traes_6AS_E596E9ECC, Traes_6AS_EC960DF58, Traes_6AS_EEEC60A4E,
Traes_6AS_F0EE84BE6, Traes_6AS_F3191CE3B, Traes_6AS_F8A11E678, Traes_6AS_FAF0D3449, Traes_6AS_FB979C396, Traes_6AS_FF2E0D05B, Traes_6AS_FFD6817C2, Traes_6BL_0043F2EE5, Traes_6BL_09284AC15, Traes_6BL_0ADB45097, Traes_6BL_0BB5C493D, Traes_6BL_0C6FBF587, Traes_6BL_0E385CD32, Traes_6BL_0F2796077, Traes_6BL_1131A1928, Traes_6BL_147E7F63C, Traes_6BL_1606F6DF1, Traes_6BL_1843BE701, Traes_6BL_20E124ABB, Traes_6BL_24A27D852, Traes_6BL_27A5E0FD7, Traes_6BL_29886FCC2, Traes_6BL_43C7643F7, Traes_6BL_465AA7DAD, Traes_6BL_466BC45E9,
Traes_6BL_5752477D4, Traes_6BL_59F6D23A3, Traes_6BL_600E4507F, Traes_6BL_63FBD69E1, Traes_6BL_650441AB5, Traes_6BL_66FD0EC1D, Traes_6BL_6A3B1EE78, Traes_6BL_6CAB7B641, Traes_6BL_708F113B2, Traes_6BL_79F146A90, Traes_6BL_7B7333FEF, Traes_6BL_89C0B1AD2, Traes_6BL_89CD6BD3C, Traes_6BL_94F029B3E, Traes_6BL_982B2D8E6, Traes_6BL_9AB5B8B52, Traes_6BL_9BF9471341, Traes_6BL_9E82CDBD1, Traes_6BL_9EF185F05, Traes_6BL_A0B7FC203, Traes_6BL_A392958FC, Traes_6BL_AF23F4E4C, Traes_6BL_AFEDF5AE1, Traes_6BL_B2DD35784, Traes_6BL_B51240ACF,
Traes_6BL_BDBFB614D, Traes_6BL_BDC3A5421, Traes_6BL_BE7B5324F, Traes_6BL_BF52F50C2, Traes_6BL_C041F6565, Traes_6BL_C48F853F8, Traes_6BL_C76300C4F, Traes_6BL_C99131958, Traes_6BL_D49920D75, Traes_6BL_DD45FDDBD1, Traes_6BL_DDF280375, Traes_6BL_E1ACF4A90, Traes_6BL_F5F82174B, Traes_6BL_F8405FA11, Traes_6BL_F9B204152, Traes_6BL_F9C5225EC, Traes_6BL_FAF0D3449, Traes_6BL_FDC8BDE8A, Traes_6BS_0020E1D5A, Traes_6BS_02D0630AD, Traes_6BS_072CDDB60, Traes_6BS_0F30A7BB7, Traes_6BS_2A18D88A11, Traes_6BS_317F1D8A8, Traes_6BS_31A689F66,
Traes_6BS_37A667D99, Traes_6BS_399B7B111, Traes_6BS_3B777AAC7, Traes_6BS_4235AFA5D, Traes_6BS_4266A0900, Traes_6BS_43B59D772, Traes_6BS_43C7643F7, Traes_6BS_44C78F286, Traes_6BS_46DF90FE7, Traes_6BS_4D3463DCB, Traes_6BS_4E6E57FEB, Traes_6BS_4E783101C, Traes_6BS_5C281F303, Traes_6BS_5DFA1C941, Traes_6BS_69C33B7B0, Traes_6BS_78FE25CD9, Traes_6BS_8020617A51, Traes_6BS_84549CB3E, Traes_6BS_8DE3B76C4, Traes_6BS_91A668B50, Traes_6BS_9226FBE33, Traes_6BS_A1E9A2BC9, Traes_6BS_A392958FC, Traes_6BS_AABC595C0, Traes_6BS_B41E30370,
Traes_6BS_C58795CA4, Traes_6BS_CEA600681, Traes_6BS_CFDEED452, Traes_6BS_E1EE5FA4A1, Traes_6BS_E7F85C108, Traes_6BS_F1B184423, Traes_6BS_F233B83DA, Traes_6BS_F8643A7FD, Traes_6BS_FAF0D3449, Traes_6BS_FD3CC66CC, Traes_6DL_057F2930B, Traes_6DL_12B38D99E, Traes_6DL_155CFC887, Traes_6DL_1789B51FA, Traes_6DL_18059FDA6, Traes_6DL_1EF30A89C, Traes_6DL_24C16EA2B, Traes_6DL_29067DFB4, Traes_6DL_365810E65, Traes_6DL_38F362E57, Traes_6DL_3DCFAB31F, Traes_6DL_43C7643F7, Traes_6DL_491D1C303, Traes_6DL_4B1BCBFD7, Traes_6DL_4BEB993D5,
Traes_6DL_4C3122052, Traes_6DL_4C48A6567, Traes_6DL_65C77E3BA, Traes_6DL_68D3EE75B, Traes_6DL_70D3C8C38, Traes_6DL_710A9C92D, Traes_6DL_7485ABA2F, Traes_6DL_7662129AC, Traes_6DL_841304DCB, Traes_6DL_8C0979724, Traes_6DL_8C4A14CEB, Traes_6DL_906211E1B, Traes_6DL_9BE52E6A4, Traes_6DL_A0BEC1674, Traes_6DL_A392958FC, Traes_6DL_A59D05D1E, Traes_6DL_ACF8C255B, Traes_6DL_B62081CA5, Traes_6DL_B658D43ED, Traes_6DL_B9FE89D1E, Traes_6DL_BB827D6A4, Traes_6DL_C9D547BF6, Traes_6DL_CA2B573F4, Traes_6DL_D3FD52B03, Traes_6DL_D6591AD2E,
Traes_6DL_D9D1CB849, Traes_6DL_DA90E9E9F, Traes_6DL_DAD9A550C, Traes_6DL_DBC111365, Traes_6DL_DC6AA66E7, Traes_6DL_DCA435697, Traes_6DL_E39B237D4, Traes_6DL_E534517F1, Traes_6DL_E783C72BB, Traes_6DL_EC95AC355, Traes_6DL_ED6B591EB, Traes_6DL_F9846B8D1, Traes_6DS_02200F159, Traes_6DS_08E9A4EDB, Traes_6DS_10B6A47F0, Traes_6DS_121CC2DA9, Traes_6DS_2C314B5CD, Traes_6DS_2D6FC09D9, Traes_6DS_33B3D3EC2, Traes_6DS_36CB5C562, Traes_6DS_3F14D5A86, Traes_6DS_43C7643F7, Traes_6DS_4BC72ACEF, Traes_6DS_575EAD475, Traes_6DS_5DCC72AAE,
Traes_6DS_69F93C2C2, Traes_6DS_6D7CFD33D, Traes_6DS_6E6C08922, Traes_6DS_762984823, Traes_6DS_7D47E7815, Traes_6DS_84549CB3E, Traes_6DS_87E976BFC, Traes_6DS_8BA7E1972, Traes_6DS_8CD23E769, Traes_6DS_8E81EA463, Traes_6DS_8F56F52ED, Traes_6DS_92A158DAE, Traes_6DS_93BB2328E, Traes_6DS_99DD4DA85, Traes_6DS_A3EFD9656, Traes_6DS_AA14DE460, Traes_6DS_AB60E61A1, Traes_6DS_AB999987D, Traes_6DS_ADB19C6E6, Traes_6DS_B5F76B243, Traes_6DS_B8C02D9BB, Traes_6DS_B99EF3F73, Traes_6DS_BCAFF4D48, Traes_6DS_C9D43F477, Traes_6DS_D1A8AD644,
Traes_6DS_DD234B116, Traes_6DS_E0F641998, Traes_6DS_E4E9465AD, Traes_6DS_EDC58F790, Traes_6DS_F0E6629F5, Traes_6DS_F664B2FA0, Traes_6DS_F7439E268, Traes_6DS_FA1F082FC, Traes_7AL_022BCD953, Traes_7AL_06B7D556A, Traes_7AL_084DA3BA8, Traes_7AL_0AD4A7A87, Traes_7AL_1DEC86188, Traes_7AL_2096BB4DF, Traes_7AL_3A7F35B26, Traes_7AL_43C7643F7, Traes_7AL_47158BA7C, Traes_7AL_49FCA115B, Traes_7AL_4D97FC4CE, Traes_7AL_60BCA711A, Traes_7AL_6403E0CED, Traes_7AL_65A89094D, Traes_7AL_662851598, Traes_7AL_77DC04250, Traes_7AL_7BA7CC8AF,
Traes_7AL_7E9DBFDC9, Traes_7AL_8100743E6, Traes_7AL_843851AC9, Traes_7AL_84549CB3E, Traes_7AL_87BB8252F, Traes_7AL_8AB23776E, Traes_7AL_99483DCCC, Traes_7AL_99BF58AFA, Traes_7AL_A392958FC, Traes_7AL_A392958FC1, Traes_7AL_A436D3C1B, Traes_7AL_A62B0137C, Traes_7AL_C81A9E290, Traes_7AL_CB45FB733, Traes_7AL_CDA956087, Traes_7AL_DD8BF58F7, Traes_7AL_DE19C3E97, Traes_7AL_E8BAC14A3, Traes_7AL_F507A9C43, Traes_7AL_FAF0D3449, Traes_7AL_FE5A5010E, Traes_7AS_094A9967C, Traes_7AS_146DDE769, Traes_7AS_18CC870A7, Traes_7AS_1C8FCFD61,
Traes_7AS_20F383D33, Traes_7AS_3252B0497, Traes_7AS_3B90EEDA9, Traes_7AS_3BD0B83E2, Traes_7AS_4007DA67C, Traes_7AS_40DD3BBB4, Traes_7AS_43C7643F7, Traes_7AS_472B6D985, Traes_7AS_477D676E5, Traes_7AS_4E40525C1, Traes_7AS_516D78F25, Traes_7AS_53CAFB43A, Traes_7AS_6A4480EE7, Traes_7AS_6B305EB32, Traes_7AS_84549CB3E, Traes_7AS_86392D8DF, Traes_7AS_8D22F29A0, Traes_7AS_8EFC08C78, Traes_7AS_9AADF9399, Traes_7AS_9D4305585, Traes_7AS_A1C12A973, Traes_7AS_A392958FC, Traes_7AS_A7DF7768E, Traes_7AS_B16A72F4C, Traes_7AS_C208EB39C,
Traes_7AS_CB2A9275C, Traes_7AS_CBF8907D5, Traes_7AS_D2DD24BF3, Traes_7AS_E16E3C720, Traes_7AS_EBA4C4AFE, Traes_7AS_EDD0BBEFC, Traes_7AS_F0A544E3E, Traes_7AS_FAF0D3449, Traes_7BL_045FB21EF, Traes_7BL_04854C138, Traes_7BL_056959446, Traes_7BL_0CEFE3AEA, Traes_7BL_0F5AF0279, Traes_7BL_11A60733D, Traes_7BL_148905271, Traes_7BL_14B48C8B2, Traes_7BL_23CB977D8, Traes_7BL_2E6C4A058, Traes_7BL_31BD2F7C1, Traes_7BL_3FD446C53, Traes_7BL_43C7643F72, Traes_7BL_4437E5002, Traes_7BL_4D796D920, Traes_7BL_5A183D4BE, Traes_7BL_64B1D1CF7,
Traes_7BL_69C7A2FB7, Traes_7BL_6C172D96D, Traes_7BL_6E6AB17E8, Traes_7BL_7337EDE9E, Traes_7BL_752E6EC40, Traes_7BL_7BA94BF25, Traes_7BL_7CEBE28DB, Traes_7BL_7E8BDC838, Traes_7BL_84549CB3E, Traes_7BL_8B85E9E6F, Traes_7BL_8F11D3EDE, Traes_7BL_9FFC05B90, Traes_7BL_A4CB4BE3D, Traes_7BL_A4E6620A6, Traes_7BL_B38373C21, Traes_7BL_B9998DFAB, Traes_7BL_BA8CE30D2, Traes_7BL_BD8C8B3EE, Traes_7BL_C6189A653, Traes_7BL_CA93D0FC1, Traes_7BL_D0AF3A86B, Traes_7BL_D74D8647F, Traes_7BL_D79B5CD69, Traes_7BL_DC0D8773C, Traes_7BL_DCDA86D1A,
Traes_7BL_E0DACEF5E, Traes_7BL_EC4E05301, Traes_7BL_F4360213B, Traes_7BL_F4A19E128, Traes_7BL_F783A28C4, Traes_7BL_F7B83E885, Traes_7BL_FAF0D3449, Traes_7BL_FF38849A6, Traes_7BS_09A695815, Traes_7BS_09FA6A6DD, Traes_7BS_144359B22, Traes_7BS_1A8DBA583, Traes_7BS_1B3174813, Traes_7BS_27DCC872F, Traes_7BS_2D2B7F7E9, Traes_7BS_2F91CE4A5, Traes_7BS_3232D7FAC, Traes_7BS_368E1FE76, Traes_7BS_3F5FFC1F7, Traes_7BS_43C7643F7, Traes_7BS_4F3FBCDA2, Traes_7BS_57BAB92B4, Traes_7BS_625C86A8F, Traes_7BS_6DC968667, Traes_7BS_73169EB26,
Traes_7BS_73169EB261, Traes_7BS_779803C46, Traes_7BS_810433832, Traes_7BS_842248F58, Traes_7BS_84549CB3E, Traes_7BS_8C9735C60, Traes_7BS_93869C708, Traes_7BS_95DEE5C9D, Traes_7BS_97E9B252A, Traes_7BS_9E75B3F18, Traes_7BS_9F6925B66, Traes_7BS_9FCAFFB8B, Traes_7BS_A4D58FF51, Traes_7BS_AF2D07B3C, Traes_7BS_B54492B69, Traes_7BS_BBD81196A, Traes_7BS_BC0866ABB, Traes_7BS_C6132EBC7, Traes_7BS_C80D337FD, Traes_7BS_D48ECD082, Traes_7BS_D6FDDD12F1, Traes_7BS_E02DEC947, Traes_7BS_E7B1300FB, Traes_7BS_F845A90EC, Traes_7BS_F9BB82D98,
Traes_7BS_FCB72A3FA, Traes_7DL_01C740737, Traes_7DL_04FC0BF21, Traes_7DL_0D6B73511, Traes_7DL_12C61FC2D, Traes_7DL_1960A9F9B, Traes_7DL_1ED6863DA, Traes_7DL_32C281C7C, Traes_7DL_33BEF237D, Traes_7DL_38242DA21, Traes_7DL_3D9190302, Traes_7DL_40E0AD332, Traes_7DL_43C7643F7, Traes_7DL_46A4DB1C5, Traes_7DL_56C908AD3, Traes_7DL_5812FED4E, Traes_7DL_614CB5BF3, Traes_7DL_6C9716F23, Traes_7DL_6EA109B8C, Traes_7DL_7122E546D, Traes_7DL_717D95117, Traes_7DL_73A30D38E, Traes_7DL_77A6A7FBF, Traes_7DL_7921C2DAB, Traes_7DL_7C5EAB9C9,
Traes_7DL_81259DD06, Traes_7DL_83F65B888, Traes_7DL_84549CB3E, Traes_7DL_8594B960E, Traes_7DL_89F46EBAB, Traes_7DL_89FE2E69D, Traes_7DL_900FC1DF2, Traes_7DL_98FC4C336, Traes_7DL_9EF4354F6, Traes_7DL_A2096A724, Traes_7DL_A392958FC, Traes_7DL_A71E2D464, Traes_7DL_A745E3DBB, Traes_7DL_AAF21D90B, Traes_7DL_AB07B31D7, Traes_7DL_AFB9695B2, Traes_7DL_B5329F8E4, Traes_7DL_B994066FA, Traes_7DL_BE3A7AD40, Traes_7DL_BF67B56A8, Traes_7DL_C04B75706, Traes_7DL_C8E2918AA, Traes_7DL_C9EC51B0B, Traes_7DL_CE994259E, Traes_7DL_CF033AE99,
Traes_7DL_D0F428782, Traes_7DL_D282D3A90, Traes_7DL_D2918CD80, Traes_7DL_D5AD8EB4B, Traes_7DL_D5FF59E1A, Traes_7DL_D7072989C, Traes_7DL_D82A77757, Traes_7DL_D90213058, Traes_7DL_E7A739DCE, Traes_7DL_EAB23BCEB, Traes_7DL_EB66E1323, Traes_7DL_EF192A2A3, Traes_7DL_F1D31CC01, Traes_7DL_F83277441, Traes_7DL_FAF0D3449, Traes_7DL_FB40F7015, Traes_7DL_FED4780F5, Traes_7DS_02539EB3B, Traes_7DS_09D3739FA, Traes_7DS_0E80E4836, Traes_7DS_113FFD0F0, Traes_7DS_19397408C, Traes_7DS_1A06BD8D9, Traes_7DS_1ED1F2D18, Traes_7DS_219826521,
Traes_7DS_2C6B88ED2, Traes_7DS_308E38382, Traes_7DS_325AA8A34, Traes_7DS_326830125, Traes_7DS_32A36A8A8, Traes_7DS_33025D4BB, Traes_7DS_3C9298B06, Traes_7DS_4601AF083, Traes_7DS_48AB4EE15, Traes_7DS_55386D1F4, Traes_7DS_5547E3F22, Traes_7DS_5A98193E8, Traes_7DS_62481546C, Traes_7DS_6BD9B391D, Traes_7DS_73B35E079, Traes_7DS_76733376B, Traes_7DS_77389E3F6, Traes_7DS_7DF8AEC05, Traes_7DS_8B7C02BBC, Traes_7DS_910E07BD2, Traes_7DS_98F9E4E55, Traes_7DS_998A7D3E2, Traes_7DS_9DF85403B, Traes_7DS_A1673EBA1, Traes_7DS_A77926540,
Traes_7DS_AE7E30F40, Traes_7DS_B77A3EAD8, Traes_7DS_B7E356F89, Traes_7DS_B85F1EBBB, Traes_7DS_B9A0082B8, Traes_7DS_BAA539E8E, Traes_7DS_BC7E1BE95, Traes_7DS_BCC35B081, Traes_7DS_CA534661F, Traes_7DS_D36E1F640, Traes_7DS_D5FE1DB12, Traes_7DS_DD665CBFB, Traes_7DS_E11D4E72C, Traes_7DS_E327BB7E9, Traes_7DS_E70DBD2D7, Traes_7DS_EC04B88B4, Traes_7DS_EE5BDFEE0, Traes_7DS_EE5BDFEE01, Traes_7DS_EEB7F909A, Traes_7DS_F10302810, Traes_7DS_F40E8CFA1, Traes_7DS_FAF0D3449, Traes_7DS_FC0E6F89B, Traes_7DS_FF9F1CF23
